TRNA-queuosine biosynthesis in Pseudescherichia vulneris NBRC 102420

Class: tRNA modification. Proteins placed by automatic annotation (unreviewed entries).

Member: preQ1 synthase (EC 1.7.1.13). Genes: queF (EV102420_02_01820, A0A090UXK3)
  7-aminomethyl-7-carbaguanine + 2 NADP(+) = 7-cyano-7-carbaguanine + 2 NADPH + 3 H(+) [RHEA:13409]
Member: tRNA-guanosine(34) preQ1 transglycosylase (EC 2.4.2.29). Genes: tgt (EV102420_12_00330, A0A090VTP3)
  7-aminomethyl-7-carbaguanine + guanosine(34) in tRNA = 7-aminomethyl-7-carbaguanosine(34) in tRNA + guanine [RHEA:24104]
Member: S-adenosylmethionine:tRNA ribosyltransferase-isomerase (EC 2.4.99.17). Genes: queA (EV102420_12_00320, A0A090V157)
  7-aminomethyl-7-carbaguanosine(34) in tRNA + S-adenosyl-L-methionine = epoxyqueuosine(34) in tRNA + adenine + L-methionine + 2 H(+) [RHEA:32155]
Member: epoxyqueuosine reductase (EC 1.17.99.6). Genes: queG (EV102420_02_05410, A0A090UWN4)
  epoxyqueuosine(34) in tRNA + AH2 = queuosine(34) in tRNA + A + H2O [RHEA:32159]
